Organism: Triticum dicoccoides
Source: MapMan bin assignment (PLAZA 5.0)

Genes assigned to this bin (8):
TRIDC6AG041320, LOC119365495, TRIDC2AG062980, TRIDC2AG063170, TRIDC2BG067000, TRIDC2AG062990, LOC119351919, TRIDC6BG048280

MapMan bin: Cellular respiration > oxidative phosphorylation > alternative NAD(P)H dehydrogenase activities > alternative oxidase (AOx)
Identifier: 2.4.2.2
Parent bin: Cellular respiration > oxidative phosphorylation > alternative NAD(P)H dehydrogenase activities
